Pathway: Vancomycin resistance - Herminiimonas arsenicoxydans
KEGG pathway har01502
Organism: Herminiimonas arsenicoxydans (Prokaryotes > Bacteria > Betaproteobacteria > Herminiimonas)
Genes are placed on KEGG's reference pathway by orthology. The organism may not use every step.
Class: Human Diseases > Drug resistance: antimicrobial

Vancomycin (VCM) is a glycopeptide antibiotic agent that inhibits the synthesis of peptidolgycan in the production of bacterial cell walls. It is active in most Gram-positive bacteria and acts by binding to the D-Ala-D-Ala C-terminus of pentapeptide, thus blocking the addition of subunits to the peptidoglycan backbone. The resistance to VCM was first described among enterococci in the late 1980s in Europe. Subsequently, vancomycin-resistant enteococci (VRE) have been observed in many countries. The genes encoding resistance are carried on plasmids that can tranfer themselves from cell to cell and on tranponsons that can jump from plamids to the chromosome. Up to now, at least six resistance operon types are characterized, namely VanA, VanB, VanC, VanD, VanE and VanG. The VanA and VanB operons are detected on plasmids or in the chromosome, whereas the rest are found in the chromosome. In addition, Streptomyces, which is non-pathogenic, non-glycopeptide-producing actinomycete, also shows high-level resistance to VCM. In Streptomyces, novel genes (vanK and vanJ) are characterized with no counterparts found in the resistance clusters of pathogenic bacteria. The expression of vancomycin resistance pathway is induced by the VanS-VanR two component system, and D-Ala-D-Lac or D-Ala-D-Ser dipsipeptides are formed in place of D-Ala-D-Ala dipeptide. Thus, VCM cannot bind to pentadepsipeptide[D-Lac] or pentadepsipeptide[D-Ser]. The D-Ala-D-Lac variation shows high levels of resistance to VCM, especially in VanA type, wheras the D-Ala-D-Ser variation shows low levels of resistance. The modified pepidoglycan can interact with cross-linking enzymes (PBPs), thus cell wall is successfully formed.

Genes:
* ddlB (HEAR2809): D-alanine--D-alanine ligase B (D-alanylalanine synthetase B) (D-Ala-D-Ala ligase B) [K01921; EC 6.3.2.4]
* dadX (HEAR1759): alanine racemase, catabolic [K01775; EC 5.1.1.1]
* murF (HEAR2815): UDP-N-acetylmuramoyl-tripeptide--D-alanyl-D-alanine ligase [K01929; EC 6.3.2.10]
* mraY (HEAR2814): Phospho-N-acetylmuramoyl-pentapeptide-transferase (UDP-MurNAc-pentapeptide phosphotransferase) [K01000; EC 2.7.8.13]
* murG (HEAR2811): UDP-N-acetylglucosamine--N-acetylmuramyl-(pentapeptide) pyrophosphoryl-undecaprenol N-acetylglucosamine transferase (Undecaprenyl-PP-MurNAc-pentapeptide-UDPGlcNAc GlcNAc transferase) [K02563; EC 2.4.1.227]
* HEAR1716: Conserved hypothetical protein, putative D-alanyl-D-alanine carboxypeptidase [K07260; EC 3.4.17.14]
